Organism: Quercus lobata

Inferred computationally, by protein orthology, from the curated rice pathway; names of forms and residue numbers follow that pathway's proteins.

Steps (the source gives no order):

Step 1: Expression of XXT1
Outputs: XT2
Compartment: cell wall

Step 2: Expression of FH1
Outputs: Homologues of FH1
Compartment: plasma membrane
Where:
  Homologues of FH1 = any of LOC115959322, LOC115963076, LOC115963054

Step 3: Expression of SNDP1
Outputs: LOC115995234
Compartment: plasma membrane

Step 4: Expression of AUX1
Outputs: LOC115957631
Compartment: plasma membrane

Step 5: Expression of NOX3
Outputs: LOC115951190
Compartment: plasma membrane

Step 6: Expression of ABIL2
Outputs: Homologues of PP2C-like
Compartment: cytosol
Where:
  Homologues of PP2C-like = any of LOC115969244, ABI2, LOC115989416

Step 7: Expression of SAPK10
Outputs: Homologues of SnRK2-like
Compartment: cytosol
Where:
  Homologues of SnRK2-like = any of LOC115994936, LOC115968284

Genes (12): ABI2, LOC115951190, LOC115957631, LOC115959322, LOC115963054, LOC115963076, LOC115968284, LOC115969244, LOC115989416, LOC115994936, LOC115995234, XT2

These steps make up the pathway: Development of root hair
Plant Reactome R-QLO-9639861; GO: root hair cell development (GO:0080147)

Part of: Root structure development